Clusters of the STRING functional association network
Organism: Anaerostipes hadrus

2-hydroxyglutaryl-CoA dehydratase, D-component , and Transcriptional regulator TetR, C-terminal, Firmicutes type: hgdC_1, hgdC_2, CUO13416.1, CUO20839.1, hgdC_3, bcrB, CUO33765.1
Transcription, DNA-templated: rpoC, rpoB, greA, nusG, rho, nusA, rpoA, sigK, rpoD_2, rpoZ
Mixed, incl. LysM domain, and CorA, cytoplasmic domain: CUN41361.1, CUN41397.1, CUN41528.1, CUN99307.1, corA_1, CUO05547.1, yigZ
RNA polymerase, and Regulation of DNA-templated transcription, elongation: rpoB, greA, nusA, rpoA, rpoZ
Mixed, incl. Phosphorelay signal transduction system, and Phosphate ion transport: rbsK_1, ldh_1, phoR_1, phoP, phoU, pstB3, pstA, pstC, pstS, bvgS, gmr, walR_1, kdpE_1, kdpD_1, ywiB, racE, CUN44788.1, CUN47400.1, CUN47446.1, CUN47481.1, CUN47561.1, saeR, phoR_3, barA_1, srrA_2, divL, ydaM_1, echA8_2, CUN93663.1, rpfG_2, CUN98772.1, rpfC_1, arcB_2, srrA_3, phoR_4, yycF, phoR_5, cph2, rpfC_2, rcsC, ydaM_2, barA_2, CUO23528.1, hcp_2, CUO23629.1, CUO23655.1, CUO23735.1, walK, barA_3, phoR_6, mprA, CUO38828.1, barA_4, luxQ
Phosphorelay signal transduction system, and Phosphate ion transport: rbsK_1, ldh_1, phoR_1, phoP, phoU, pstB3, pstA, pstC, pstS, bvgS, gmr, walR_1, kdpE_1, kdpD_1, ywiB, racE, CUN44788.1, CUN47400.1, CUN47446.1, CUN47481.1, CUN47561.1, saeR, phoR_3, barA_1, srrA_2, divL, ydaM_1, echA8_2, CUN93663.1, rpfG_2, CUN98772.1, rpfC_1, arcB_2, srrA_3, phoR_4, yycF, phoR_5, cph2, rpfC_2, rcsC, ydaM_2, walK, barA_3, phoR_6, mprA, CUO38828.1, barA_4, luxQ
Phosphorelay signal transduction system, and Protein histidine kinase activity: bvgS, gmr, walR_1, kdpE_1, kdpD_1, ywiB, racE, CUN44788.1, CUN47400.1, CUN47446.1, CUN47481.1, CUN47561.1, saeR, phoR_3, barA_1, srrA_2, divL, ydaM_1, echA8_2, CUN93663.1, rpfG_2, CUN98772.1, rpfC_1, arcB_2, srrA_3, phoR_4, yycF, phoR_5, cph2, rpfC_2, rcsC, ydaM_2, walK, barA_3, phoR_6, mprA, CUO38828.1, barA_4, luxQ
Phosphorelay signal transduction system, and Protein histidine kinase activity: bvgS, gmr, walR_1, kdpE_1, kdpD_1, ywiB, racE, CUN44788.1, barA_1, srrA_2, divL, ydaM_1, echA8_2, CUN93663.1, rpfG_2, CUN98772.1, rpfC_1, arcB_2, srrA_3, phoR_4, yycF, phoR_5, cph2, rpfC_2, rcsC, ydaM_2, walK, barA_3, phoR_6, mprA, CUO38828.1, barA_4, luxQ
Mixed, incl. His Kinase A (phosphoacceptor) domain, and Diguanylate cyclase: bvgS, gmr, walR_1, barA_1, srrA_2, divL, ydaM_1, echA8_2, CUN93663.1, rpfG_2, CUN98772.1, rpfC_1, arcB_2, srrA_3, phoR_4, yycF, phoR_5, cph2, rpfC_2, rcsC, ydaM_2, walK, barA_3, phoR_6, mprA, CUO38828.1, barA_4, luxQ
Protein histidine kinase activity, and Transcriptional regulatory protein, C terminal: walR_1, barA_1, srrA_2, divL, echA8_2, CUN98772.1, rpfC_1, arcB_2, srrA_3, phoR_4, yycF, phoR_5, rpfC_2, walK, phoR_6, mprA, CUO38828.1
His Kinase A (phosphoacceptor) domain, and Transcriptional regulatory protein, C terminal: walR_1, barA_1, srrA_2, divL, echA8_2, srrA_3, phoR_4, yycF, phoR_5, rpfC_2, walK
Signal transduction response regulator, C-terminal effector, and Response to osmotic stress: barA_1, srrA_2, divL, yycF, phoR_5
Diguanylate cyclase, and Motif C-terminal to PAS motifs (likely to contribute to PAS structural domain): bvgS, gmr, ydaM_1, CUN93663.1, rpfG_2, cph2, rcsC, ydaM_2, barA_3, barA_4, luxQ
Diguanylate cyclase, and Putative diguanylate phosphodiesterase: bvgS, ydaM_1, rpfG_2, cph2, ydaM_2
Mixed, incl. Domain of unknown function (DUF4118), and Phosphoric diester hydrolase activity: kdpE_1, kdpD_1, ywiB, racE, CUN44788.1
ABC-type transporter activity, and Transcriptional regulatory protein, C terminal: CUN47400.1, CUN47446.1, CUN47481.1, saeR, phoR_3
Phosphate ion transport: phoU, pstB3, pstA, pstC, pstS
Mixed, incl. Helix_turn_helix multiple antibiotic resistance protein, and cheY-homologous receiver domain: barA_2, CUO23528.1, hcp_2, CUO23629.1, CUO23655.1, CUO23735.1
Mixed, incl. Oxidoreductase activity, acting on CH or CH2 groups, NAD or NADP as acceptor, and Cell motility: CUN86938.1, CUO19171.1, hcrA, hcrC, CUO19306.1, CUO19350.1, pilT, CUO19429.1, CUO19466.1, CUO19513.1, CUO19555.1, epsF, CUO19640.1, CUO19678.1
Mixed, incl. Cell motility, and Type II secretion system (T2SS), protein F: pilT, CUO19513.1, CUO19555.1, epsF, CUO19640.1
Alkaloid catabolic process, and Hypoxanthine metabolic process: CUN86938.1, CUO19171.1, hcrA, hcrC, CUO19306.1
Mostly uncharacterized, incl. Chorismate biosynthetic process, and Dicarboxylic acid transport: CUN46066.1, gltS, CUN46147.1, CUN64449.1, CUN64493.1, CUN64533.1, CUN64579.1, CUN64615.1, gltC_2, CUO38161.1, gltC_3, CUO38855.1, abgB, CUO38941.1, CUO39003.1, yhbU_2, CUO39119.1, CUO39163.1, rnjA, CUO39229.1, yrrK, CUO39311.1, miaB_2, CUO39382.1, aroE_2, aroE_3, ydiN, aroD, siaT_1, siaT_2, siaP
Mostly uncharacterized, incl. RNA phosphodiester bond hydrolysis, exonucleolytic, and RNA capping: CUN64449.1, CUN64493.1, CUN64533.1, CUN64579.1, CUN64615.1, CUO38855.1, abgB, CUO38941.1, CUO39003.1, yhbU_2, CUO39119.1, CUO39163.1, rnjA, CUO39229.1, yrrK, CUO39311.1, miaB_2, CUO39382.1
Mostly uncharacterized, incl. RNA capping, and Peptidase U32: CUO38855.1, abgB, CUO38941.1, CUO39003.1, yhbU_2, CUO39119.1, CUO39163.1, rnjA, CUO39229.1, yrrK, CUO39311.1, miaB_2, CUO39382.1
Mixed, incl. RNA capping, and Peptidase U32: yhbU_2, CUO39119.1, CUO39163.1, rnjA, CUO39229.1, yrrK, CUO39311.1
Mixed, incl. FAD dependent protein, and Acetyltransferase (GNAT) domain: CUN64449.1, CUN64493.1, CUN64533.1, CUN64579.1, CUN64615.1
Mixed, incl. Chorismate biosynthetic process, and LysR, substrate-binding: gltC_2, CUO38161.1, gltC_3, aroE_2, aroE_3, ydiN, aroD, siaT_1, siaT_2, siaP
Shikimate metabolic process, and MFS transporter superfamily: gltC_3, aroE_2, aroE_3, ydiN, aroD
Mixed, incl. ABC transporter-like, ATP-binding domain, and Helix_turn_helix gluconate operon transcriptional repressor: CUN36278.1, CUN36308.1, CUN36332.1, CUN43478.1, ybhF_1, yjiR, CUN43615.1, abgR, CUN43685.1, gldA_2, yjiA, CUN62575.1, marR, msbA, CUN63352.1, CUN65226.1, adcA, ecfA1_1, znuB, CUN65384.1, CUN66146.1, CUN66189.1, CUN68371.1, CUN73521.1, yvoA_2, ybhF_2, CUO16200.1, CUO16238.1, CUO16280.1, yheH, yheI_2, CUO18903.1, bioB_1, CUO30619.1, Int-Tn_1, CUO35251.1, mntH, xerS, yfcA, map_2, CUO38366.1, CUO38409.1, CUO38445.1, CUO50554.1, CUO50590.1, CUO50623.1, lptB, mngR, gph_2, ykfC_3
Mostly uncharacterized, incl. CobW/HypB/UreG, nucleotide-binding domain, and Biotin metabolic process: CUN36278.1, CUN36308.1, CUN36332.1, gldA_2, yjiA, CUN62575.1, CUN65226.1, adcA, ecfA1_1, znuB, CUN65384.1, CUN66146.1, CUN66189.1, CUN73521.1, ybhF_2, CUO16200.1, CUO16238.1, CUO16280.1, yheH, yheI_2, CUO18903.1, bioB_1, CUO30619.1, Int-Tn_1, CUO35251.1, mntH, xerS, yfcA, map_2, CUO38366.1, CUO38409.1, CUO38445.1
Mixed, incl. Biotin metabolic process, and Type 1 protein exporter: CUN36278.1, CUN36308.1, CUN36332.1, CUN66146.1, CUN66189.1, CUN73521.1, ybhF_2, CUO16200.1, CUO16238.1, CUO16280.1, yheH, yheI_2, CUO18903.1, bioB_1, CUO38366.1, CUO38409.1, CUO38445.1
Translocation, and Protein secretion: secE, secA_2, secY, CUO26919.1, secDF, misCA
Mixed, incl. BspA type Leucine rich repeat region (6 copies), and ATPase, AAA-type, core: CUN36278.1, CUN36308.1, CUN36332.1, ybhF_2, CUO16200.1, CUO16238.1, CUO16280.1
Biotin metabolic process, and Type 1 protein exporter: CUN66189.1, yheH, yheI_2, CUO18903.1, bioB_1
Mixed, incl. CobW/HypB/UreG, nucleotide-binding domain, and ATP-binding cassette (ABC) transporter complex: gldA_2, yjiA, CUN62575.1, CUN65226.1, adcA, ecfA1_1, znuB, CUN65384.1, CUO30619.1, Int-Tn_1, CUO35251.1, mntH, xerS, yfcA, map_2
ATP-binding cassette (ABC) transporter complex, and Carotenoid metabolic process: CUN65226.1, adcA, ecfA1_1, znuB, CUN65384.1
Mixed, incl. Pfam phage integrase family, and NRAMP family: CUO30619.1, Int-Tn_1, CUO35251.1, mntH, xerS, yfcA
Mixed, incl. Helix_turn_helix gluconate operon transcriptional repressor, and Type 1 protein exporter: CUN43478.1, ybhF_1, yjiR, CUN43615.1, abgR, CUN43685.1, marR, msbA, CUN63352.1, CUN68371.1, yvoA_2, CUO50554.1, CUO50590.1, CUO50623.1, lptB, mngR, gph_2, ykfC_3
Mixed, incl. Transcription regulator HTH, GntR, and Type 1 protein exporter: CUN43478.1, ybhF_1, yjiR, CUN43615.1, abgR, CUN43685.1, marR, msbA, CUN63352.1, CUN68371.1, yvoA_2
Transcription regulator HTH, GntR, and ABC transporter-like, ATP-binding domain: CUN43478.1, ybhF_1, yjiR, CUN68371.1, yvoA_2
